Glycogen metabolism in Enhydra lutris kenyoni

Class: Glycan biosynthesis. Proteins placed by automatic annotation (unreviewed entries).

Other members. Genes: LOC111150499 (A0A2Y9JRN8), LOC111157377 (A0A2Y9KKM2), LOC111160989 (A0A2Y9L1E7)
